Pathogenic Escherichia coli infection - Rhinopithecus roxellana (golden snub-nosed monkey)
KEGG pathway rro05130
Organism: Rhinopithecus roxellana (golden snub-nosed monkey) (Eukaryotes > Animals > Mammals > Primates)
Projected from a reference pathway through KEGG orthologs, so not all of it need apply to this organism.
Class: Human Diseases > Infectious disease: bacterial

[Interactions and regulation (reference wiring, genes placed by orthology)]
* 104664696 [IGH]/104674294 [IGH]/104677074 [IGH] activates FCGR2A.
* FCGR2A indirectly activates RAC1.
* RAC1 activates the complex of WASF1/WASF2/WASF3 + ABI1 + NCKAP1/NCKAP1L + CYFIP1/CYFIP2 + BRK1.
* SRC/115895854 [SRC] activates FCGR2A by phosphorylation.
* CYTH3 group (CYTH3, CYTH2, CYTH1, CYTH4) activates ARF6.
* ARF6 activates ARF1/104682395 [ARF1_2].
* ARF1/104682395 [ARF1_2] activates the complex of WASF1/WASF2/WASF3 + ABI1 + NCKAP1/NCKAP1L + CYFIP1/CYFIP2 + BRK1.
* ARHGEF1 activates RHOA and CDC42.
* CDC42 indirectly activates ACTG1 group (ACTG1, ACTB, 104657250 [ACTB_G1], 104659174 [ACTB_G1], 104672769 [ACTB_G1], 104681871 [ACTB_G1]).
* RHOA indirectly activates ACTG1 group.
* WASF1/WASF2/WASF3 activates ACTR2 group (ACTR2, ACTR3, ACTR3B, ARPC5L, ARPC5, ARPC4, ARPC3, ARPC1B, ARPC1A, ARPC2).
* ACTR2 group activates ACTG1 group.
* MYO1D group (MYO1D, MYO1C, MYO1E, MYO1G, MYO1H, MYO1B, MYO1F, MYO1A, MYO5B, MYO5A, MYO5C, MYO6, MYO10, MYH10, MYH14, MYH11, MYH9) binds ACTG1 group.
* RAC1 activates WASF2.
* WASF2 activates ACTR2 group.
* F2 activates LPAR1 group (LPAR1, LPAR2, LPAR4, LPAR5, F2R).
* LPAR1 group activates GNA12/GNA13.
* GNA12/GNA13 activates ARHGEF1/ARHGEF11/ARHGEF12.
* ARHGEF1/ARHGEF11/ARHGEF12 activates RHOA.
* RHOA activates ROCK1/ROCK2.
* 1-Acyl-sn-glycerol 3-phosphate activates LPAR1 group.
* NHERF1 activates EZR.
* EZR indirectly activates RHOA.
* TUBAL3 group (TUBAL3, TUBA8, TUBA1C, 104660054 [TUBA], 104666661 [TUBA], 104672253 [TUBA], 104676885 [TUBA], 104679721 [TUBA], 104679722 [TUBA], 104682166 [TUBA], 115898194 [TUBA]) inhibits ARHGEF2.
* ARHGEF2 activates RHOA.
* CDC42 activates WASL.
* WASL activates ACTR2 group.
* TUBB2A group (TUBB2A, TUBB1, TUBB4A, TUBB, TUBB4B, TUBB6, 104661226 [TUBB], 104669765 [TUBB], 104671529 [TUBB], 104674179 [TUBB], 104678490 [TUBB], 115892025 [TUBB], 115892049 [TUBB], 115893883 [TUBB], 115896185 [TUBB], 115897019 [TUBB]) inhibits ARHGEF2.
* IL1B activates IL1R1.
* IL1R1 activates the complex of MYD88 + TIRAP.
* PTPN6/PTPN11 inhibits TRAF6.
* TRAF6 activates the complex of TAB1 group (TAB1, TAB2, TAB3, 115899261 [MAP3K7IP2]) + MAP3K7.
* The complex of TAB1 group + MAP3K7 activates the complex of IKBKB + CHUK + IKBKG by phosphorylation.
* The complex of TAB1 group + MAP3K7 indirectly activates MAPK1/MAPK3, MAPK10/MAPK9/MAPK8 and MAPK12 group (MAPK12, MAPK11, MAPK14, MAPK13).
* The complex of IKBKB + CHUK + IKBKG phosphorylates NFKBIA/NFKBIB.
* NFKBIA/NFKBIB dissociates from the complex of RELA + NFKB1.
* The complex of RELA + NFKB1 induces expression of TNF, IL1B, IL6 and CXCL8.
* MAPK10/MAPK9/MAPK8 activates FOS/JUN by phosphorylation.
* FOS/JUN induces expression of TNF, IL1B, IL6 and CXCL8.
* MAPK1/MAPK3 activates FOS/JUN by phosphorylation.
* MAPK12 group activates FOS/JUN by phosphorylation.
* NCK1/NCK2 activates WIPF2/WIPF1/WIPF3.
* WIPF2/WIPF1/WIPF3 activates WASL.
* Lipopolysaccharide activates TLR4.
* TLR4 activates the complex of MYD88 + TIRAP.
* TLR5 activates MYD88.
* MYD88 activates IRAK1/IRAK4.
* IRAK1/IRAK4 activates TRAF6.
* RPS3 activates RELA.
* TNF activates TNFRSF1A.
* TNFRSF1A activates TRADD and the complex of FADD + TRADD.
* TRADD activates TRAF2.
* TRAF2 activates RIPK1.
* RIPK1 activates the complex of TAB1 group + MAP3K7.
* The complex of FADD + TRADD activates CASP8.
* CASP8 activates CASP3/104666783 [CASP3] and CASP7.
* GAPDH group (GAPDH, 104656959 [GAPDH], 104660591 [GAPDH], 104673551 [GAPDH], 115892904 [GAPDH], 115899909 [GAPDH]) activates TRAF2.
* TNFSF10 activates TNFRSF10B/TNFRSF10A.
* TNFRSF10B/TNFRSF10A activates FADD.
* FADD activates CASP8.
* FASLG activates FAS.
* FAS activates FADD.
* TMBIM6/104679093 [TMBIM6] inhibits BAK1 and BAX.
* BAX indirectly activates 104661761 [CYC] group (104661761 [CYC], 104672188 [CYC], 104679886 [CYC], 104681924 [CYC], 115893266 [CYC], 115893541 [CYC], 115894533 [CYC], 115898126 [CYC], 115899152 [CYC]).
* 104661761 [CYC] group activates CASP9.
* CASP9 activates CASP3/104666783 [CASP3] and CASP7.
* BAK1 indirectly activates 104661761 [CYC] group.
* 104675406 [ABCF2] indirectly inhibits CASP9.
* NAIP activates NLRP4.
* NLRP4 activates the complex of PYCARD + CASP1/104665273 [CASP1]/104665280 [CASP1].
* NLRP3 activates the complex of PYCARD + CASP1/104665273 [CASP1]/104665280 [CASP1].
* Lipopolysaccharide activates CASP4.
* CASP4 activates CASP1/104665273 [CASP1]/104665280 [CASP1].
* CASP1/104665273 [CASP1]/104665280 [CASP1] activates IL18 and IL1B.

[Genes]
* 104656959: glyceraldehyde-3-phosphate dehydrogenase [K00134; EC 1.2.1.12]
* 104660591: glyceraldehyde-3-phosphate dehydrogenase-like isoform X1 [K00134; EC 1.2.1.12]
* 104673551: glyceraldehyde-3-phosphate dehydrogenase [K00134; EC 1.2.1.12]
* GAPDH (104680115): glyceraldehyde-3-phosphate dehydrogenase [K00134; EC 1.2.1.12]
* 115892904: glyceraldehyde-3-phosphate dehydrogenase [K00134; EC 1.2.1.12]
* 115899909: glyceraldehyde-3-phosphate dehydrogenase [K00134; EC 1.2.1.12]
* F2 (104668398): prothrombin isoform X1 [K01313; EC 3.4.21.5]
* CASP1 (104665271): caspase-1 [K01370; EC 3.4.22.36]
* 104665273: caspase-1-like isoform X1 [K01370; EC 3.4.22.36]
* 104665280: LOW QUALITY PROTEIN: caspase-1-like [K01370; EC 3.4.22.36]
* BAX (104666540): apoptosis regulator BAX isoform X1 [K02159]
* 104666783: caspase-3-like [K02187; EC 3.4.22.56]
* CASP3 (104673791): caspase-3 [K02187; EC 3.4.22.56]
* FADD (104677132): FAS-associated death domain protein [K02373]
* NFKB1 (104662315): nuclear factor NF-kappa-B p105 subunit isoform X1 [K02580]
* NFKBIB (104676171): NF-kappa-B inhibitor beta isoform X1 [K02581]
* RIPK1 (104661228): receptor-interacting serine/threonine-protein kinase 1 isoform X1 [K02861; EC 2.7.11.1]
* RPS3 (104665103): small subunit ribosomal protein S3e [K02985]
* TNF (104661913): tumor necrosis factor isoform X1 [K03156]
* TNFRSF1A (104680127): tumor necrosis factor receptor superfamily member 1A [K03158]
* TRADD (104655653): tumor necrosis factor receptor type 1-associated DEATH domain protein isoform X2 [K03171]
* TRAF2 (104669650): TNF receptor-associated factor 2 isoform X2 [K03173; EC 2.3.2.27]
* TRAF6 (104658364): LOW QUALITY PROTEIN: TNF receptor-associated factor 6 [K03175; EC 2.3.2.27]
* F2R (104655485): proteinase-activated receptor 1 [K03914]
* LPAR4 (104654349): lysophosphatidic acid receptor 4 [K04275]
* LPAR1 (104664137): lysophosphatidic acid receptor 1 [K04289]
* LPAR2 (104680662): lysophosphatidic acid receptor 2 [K04291]
* GNA12 (104664964): guanine nucleotide-binding protein subunit alpha-12 [K04346]
* MAPK1 (104676897): mitogen-activated protein kinase 1 [K04371; EC 2.7.11.24]
* MAPK3 (104681150): LOW QUALITY PROTEIN: mitogen-activated protein kinase 3 [K04371; EC 2.7.11.24]
* FOS (104677590): LOW QUALITY PROTEIN: proto-oncogene c-Fos [K04379]
* IL1R1 (104680311): interleukin-1 receptor type 1 isoform X1 [K04386]
* FASLG (104669600): tumor necrosis factor ligand superfamily member 6 [K04389]
* FAS (104675147): tumor necrosis factor receptor superfamily member 6 isoform X1 [K04390]
* RAC1 (104665823): ras-related C3 botulinum toxin substrate 1 [K04392]
* CDC42 (104663221): cell division control protein 42 homolog [K04393]
* CASP4 (104665269): caspase-4 isoform X1 [K04394; EC 3.4.22.57, 3.4.22.64]
* CASP7 (104662231): caspase-7 isoform X1 [K04397; EC 3.4.22.60]
* CASP8 (104671864): caspase-8 isoform X1 [K04398; EC 3.4.22.61]
* CASP9 (104677696): caspase-9 isoform X1 [K04399; EC 3.4.22.62]
* TAB1 (104682560): TGF-beta-activated kinase 1 and MAP3K7-binding protein 1 isoform X1 [K04403]
* TAB2 (104676257): TGF-beta-activated kinase 1 and MAP3K7-binding protein 2 [K04404]
* 115899261: TAK1-binding protein 2 [K04404]
* PAK1 (104664316): serine/threonine-protein kinase PAK 1 isoform X5 [K04409; EC 2.7.11.1]
* PAK2 (104676374): serine/threonine-protein kinase PAK 2 [K04410; EC 2.7.11.1]
* MAP3K7 (104657888): mitogen-activated protein kinase kinase kinase 7 isoform X1 [K04427; EC 2.7.11.25]
* MAPK10 (104668007): mitogen-activated protein kinase 10 isoform X1 [K04440; EC 2.7.11.24]
* MAPK9 (104676194): mitogen-activated protein kinase 9 isoform X1 [K04440; EC 2.7.11.24]
* MAPK8 (104678447): mitogen-activated protein kinase 8 isoform X1 [K04440; EC 2.7.11.24]
* MAPK12 (104660767): mitogen-activated protein kinase 12 isoform X1 [K04441; EC 2.7.11.24]
* MAPK11 (104660769): mitogen-activated protein kinase 11 [K04441; EC 2.7.11.24]
* MAPK14 (104682867): mitogen-activated protein kinase 14 isoform X1 [K04441; EC 2.7.11.24]
* MAPK13 (104682868): mitogen-activated protein kinase 13 isoform X1 [K04441; EC 2.7.11.24]
* JUN (104664278): transcription factor AP-1 [K04448]
* CHUK (104656469): inhibitor of nuclear factor kappa-B kinase subunit alpha isoform X1 [K04467; EC 2.7.11.10]
* RHOA (104667372): transforming protein RhoA [K04513]
* ROCK1 (104655463): LOW QUALITY PROTEIN: rho-associated protein kinase 1 [K04514; EC 2.7.11.39]
* IL1B (104672547): interleukin-1 beta [K04519]
* GNA13 (104675436): guanine nucleotide-binding protein subunit alpha-13 [K04639]
* TNFSF10 (104657165): tumor necrosis factor ligand superfamily member 10 isoform X1 [K04721]
* TNFRSF10B (104663979): tumor necrosis factor receptor superfamily member 10B isoform X1 [K04722]
* TNFRSF10A (104663984): tumor necrosis factor receptor superfamily member 10A [K04722]
* MYD88 (104657448): myeloid differentiation primary response protein MyD88 isoform X1 [K04729]
* IRAK1 (104662981): interleukin-1 receptor-associated kinase 1 isoform X1 [K04730; EC 2.7.11.1]
* IRAK4 (104677388): interleukin-1 receptor-associated kinase 4 isoform X1 [K04733; EC 2.7.11.1]
* NFKBIA (104679802): NF-kappa-B inhibitor alpha [K04734]
* RELA (104664815): transcription factor p65 [K04735]
* TIRAP (104653954): toll/interleukin-1 receptor domain-containing adapter protein isoform X1 [K05403]
* IL6 (104675233): interleukin-6 isoform X1 [K05405]
* IL18 (104677356): interleukin-18 isoform X1 [K05482]
* BAIAP2 (104654943): brain-specific angiogenesis inhibitor 1-associated protein 2 isoform X1 [K05627]
* ACTG1 (104654953): actin, cytoplasmic 2 [K05692]
* 104657250: actin, cytoplasmic 1-like [K05692]
* 104659174: actin, cytoplasmic 1 [K05692]
* ACTB (104665228): actin, cytoplasmic 1 [K05692]
* 104672769: actin, cytoplasmic 1 [K05692]
* 104681871: actin, cytoplasmic 2-like [K05692]
* PTPN6 (104680085): tyrosine-protein phosphatase non-receptor type 6 isoform X2 [K05697; EC 3.1.3.48]
* TJP1 (104678441): tight junction protein ZO-1 isoform X1 [K05701]
* FYN (104668854): tyrosine-protein kinase Fyn isoform X1 [K05703; EC 2.7.10.2]
* SRC (104655840): proto-oncogene tyrosine-protein kinase Src [K05704; EC 2.7.10.2]
* 115895854: proto-oncogene tyrosine-protein kinase Src-like [K05704; EC 2.7.10.2]
* ITGB1 (104663301): integrin beta-1 isoform X1 [K05719]
* PAK3 (104668306): serine/threonine-protein kinase PAK 3 [K05733; EC 2.7.11.1]
* WASF2 (104675723): wiskott-Aldrich syndrome protein family member 2 [K05748]
* CYFIP1 (104661517): cytoplasmic FMR1 interacting protein [K05749]
* CYFIP2 (104662401): cytoplasmic FMR1 interacting protein [K05749]
* NCKAP1 (104657404): NCK-associated protein 1 [K05750]
* NCKAP1L (104670557): NCK-associated protein 1 [K05750]
* BRK1 (104667144): chromosome 3 open reading frame 10 [K05752]
* WASF1 (104664499): wiskott-Aldrich syndrome protein family member 1 [K05753]
* ARPC5L (104664378): actin-related protein 2/3 complex subunit 5-like protein [K05754]
* ARPC5 (104666805): actin-related protein 2/3 complex subunit 5 [K05754]
* ARPC4 (104667161): actin-related protein 2/3 complex subunit 4 [K05755]
* ARPC3 (104674796): actin-related protein 2/3 complex subunit 3 [K05756]
* ARPC1B (104672078): actin-related protein 2/3 complex subunit 1B isoform X1 [K05757]
* ARPC1A (104672079): actin-related protein 2/3 complex subunit 1A [K05757]
* ARPC2 (104660013): actin-related protein 2/3 complex subunit 2 [K05758]
* WASF3 (104671579): wiskott-Aldrich syndrome protein family member 3 isoform X2 [K06083]
* CLDN34 (104653794): claudin-34 [K06087]
* CLDN23 (104654317): claudin-23 [K06087]
* CLDN12 (104655252): claudin-12 [K06087]
* CLDN5 (104656679): claudin-5 [K06087]
* CLDN20 (104657685): claudin-20 [K06087]
* CLDN10 (104658806): claudin-10 isoform X1 [K06087]
* CLDN18 (104662295): claudin-18 isoform X1 [K06087]
* CLDN8 (104663640): claudin-8 [K06087]
* CLDN17 (104663641): claudin-17 [K06087]
* CLDN11 (104665597): claudin-11 isoform X1 [K06087]
* CLDN19 (104669006): claudin-19 isoform X1 [K06087]
* CLDN25 (104669410): putative claudin-25 [K06087]
* CLDN2 (104670352): claudin-2 [K06087]
* CLDN6 (104672320): claudin-6 [K06087]
* CLDN9 (104672321): claudin-9 [K06087]
* CLDN7 (104673328): claudin-7 [K06087]
* 104673778: claudin-22 [K06087]
* CLDN24 (104673779): putative claudin-24 [K06087]
* CLDN14 (104679389): claudin-14 [K06087]
* CLDN16 (104680050): claudin-16 [K06087]
* CLDN1 (104680051): claudin-1 [K06087]
* CLDN15 (104681189): claudin-15 [K06087]
* 104681237: claudin-3 [K06087]
* 104681238: claudin-4 [K06087]
* 115899636: claudin-11-like [K06087]
* OCLN (104675636): occludin isoform X1 [K06088]
* HCLS1 (104667908): hematopoietic lineage cell-specific protein [K06106]
* CTTN (104677129): src substrate cortactin isoform X1 [K06106]
* 104675406: ATP-binding cassette, subfamily F, member 2 [K06185]
* FCGR2A (104669518): low affinity immunoglobulin gamma Fc region receptor II-a isoform X1 [K06472]
* ABL1 (104660552): tyrosine-protein kinase ABL1 isoform X1 [K06619; EC 2.7.10.2]
* 104664696: immunoglobulin heavy chain [K06856]
* 104674294: immunoglobulin heavy chain [K06856]
* 104677074: immunoglobulin heavy chain [K06856]
* IKBKB (104666046): inhibitor of nuclear factor kappa-B kinase subunit beta isoform X2 [K07209; EC 2.7.11.10]
* IKBKG (104667046): NF-kappa-B essential modulator isoform X1 [K07210]
* PTPN11 (104674419): tyrosine-protein phosphatase non-receptor type 11 isoform X2 [K07293; EC 3.1.3.48]
* NCK1 (104663559): cytoplasmic protein NCK1 isoform X1 [K07365]
* 104660054: tubulin alpha-4A chain isoform X1 [K07374]
* TUBAL3 (104664832): tubulin alpha chain-like 3 isoform X1 [K07374]
* 104666661: tubulin alpha-1B chain-like [K07374]
* 104672253: tubulin alpha-3 chain [K07374]
* TUBA8 (104676295): tubulin alpha-8 chain isoform X1 [K07374]
* 104676885: tubulin alpha-3 chain [K07374]
* TUBA1C (104679720): tubulin alpha-1C chain [K07374]
* 104679721: tubulin alpha-1A chain [K07374]
* 104679722: tubulin alpha-1B chain [K07374]
* 104682166: tubulin alpha-3 chain [K07374]
* 115898194: tubulin alpha-3 chain-like [K07374]
* 104661226: tubulin beta-2B chain isoform X1 [K07375]
* TUBB2A (104661227): tubulin beta-2A chain [K07375]
* TUBB1 (104663801): tubulin beta-1 chain [K07375]
* TUBB4A (104665366): tubulin beta-4A chain [K07375]
* TUBB (104666199): tubulin beta chain [K07375]
* TUBB4B (104669623): tubulin beta-4B chain [K07375]
* 104669765: tubulin beta-8 chain [K07375]
* 104671529: tubulin beta-8 chain-like [K07375]
* TUBB6 (104672011): tubulin beta-6 chain isoform X1 [K07375]
* 104674179: LOW QUALITY PROTEIN: tubulin beta-3 chain [K07375]
* 104678490: tubulin beta-8 chain-like isoform X1 [K07375]
* 115892025: tubulin beta-3 chain [K07375]
* 115892049: tubulin beta-8 chain-like isoform X1 [K07375]
* 115893883: LOW QUALITY PROTEIN: tubulin beta chain [K07375]
* 115896185: LOW QUALITY PROTEIN: tubulin beta-3 chain-like [K07375]
* 115897019: tubulin beta-2 chain-like [K07375]
* ARHGEF12 (104657228): LOW QUALITY PROTEIN: rho guanine nucleotide exchange factor 12 [K07532]
* RAB1A (104656192): ras-related protein Rab-1A [K07874]
* ARF1 (104672036): ADP-ribosylation factor 1 [K07937]
* 104682395: ADP-ribosylation factor 2-like isoform X1 [K07937]
* ARF6 (104682753): ADP-ribosylation factor 6 [K07941]
* EZR (104676652): ezrin isoform X2 [K08007]
* LPAR5 (104680109): lysophosphatidic acid receptor 5 [K08390]
* 104661761: cytochrome c [K08738]
* 104672188: cytochrome c [K08738]
* 104679886: cytochrome c [K08738]
* 104681924: cytochrome c [K08738]
* 115893266: cytochrome c [K08738]
* 115893541: cytochrome c [K08738]
* 115894533: cytochrome c [K08738]
* 115898126: cytochrome c [K08738]
* 115899152: cytochrome c [K08738]
* CXCL8 (104658873): LOW QUALITY PROTEIN: interleukin-8 [K10030]
* TLR4 (104658520): toll-like receptor 4 isoform X2 [K10160]
* TLR5 (104661932): toll-like receptor 5 isoform X1 [K10168]
* MYH10 (104661699): myosin-10 isoform X2 [K10352]
* MYH14 (104667223): myosin-14 isoform X1 [K10352]
* MYH11 (104668338): myosin-11 isoform X1 [K10352]
* MYH9 (104682483): myosin-9 [K10352]
* MYO1D (104669326): unconventional myosin-Id isoform X1 [K10356]
* MYO1C (104670312): unconventional myosin-Ic isoform X1 [K10356]
* MYO1E (104670889): unconventional myosin-Ie [K10356]
* MYO1G (104671157): unconventional myosin-Ig isoform X2 [K10356]
* MYO1H (104675070): unconventional myosin-Ih [K10356]
* MYO1B (104675285): unconventional myosin-Ib isoform X1 [K10356]
* MYO1F (104682275): unconventional myosin-If [K10356]
* MYO1A (104682377): unconventional myosin-Ia [K10356]
* MYO5B (104656839): unconventional myosin-Vb isoform X1 [K10357]
* MYO5A (104660904): unconventional myosin-Va isoform X1 [K10357]
* MYO5C (104660906): unconventional myosin-Vc isoform X2 [K10357]
* MYO6 (104669293): unconventional myosin-VI isoform X1 [K10358]
* NUCLEOLIN (104655182): nucleolin [K11294]
* 104669602: nucleolin [K11294]
* ARHGEF1 (104676067): rho guanine nucleotide exchange factor 1 isoform X1 [K12330]
* ARHGEF11 (104676436): rho guanine nucleotide exchange factor 11 isoform X1 [K12331]
* MYO10 (104656646): unconventional myosin-X isoform X1 [K12559]
* ARHGEF2 (104666104): Rho guanine nucleotide exchange factor 2 [K12791]
* TAB3 (104658207): TAK1-binding protein 3 [K12793]
* PYCARD (104661576): apoptosis-associated speck-like protein containing a CARD [K12799]
* NLRP3 (104681129): NACHT, LRR and PYD domains-containing protein 3 [K12800]
* NAIP (104675639): baculoviral IAP repeat-containing protein 1 isoform X1 [K12807]
* NHERF1 (104681336): Na(+)/H(+) exchange regulatory cofactor NHE-RF1 [K13365]
* SEC24A (104659800): protein transport protein SEC24 [K14007]
* SEC24D (104663583): protein transport protein SEC24 [K14007]
* SEC24C (104669970): protein transport protein SEC24 [K14007]
* SEC24B (104671842): protein transport protein SEC24 [K14007]
* BAK1 (104658958): bcl-2 homologous antagonist/killer [K14021]
* ACTR2 (104656189): actin-related protein 2 isoform X1 [K17260]
* ROCK2 (104675191): rho-associated protein kinase 2 isoform X5 [K17388; EC 2.7.11.39]
* CYTH3 (104665821): cytohesin-3 [K18441]
* CYTH2 (104666568): cytohesin-2 [K18441]
* CYTH1 (104677026): cytohesin-1 isoform X3 [K18441]
* CYTH4 (104682503): cytohesin-4 isoform X1 [K18441]
* ACTR3 (104654391): actin-related protein 3 isoform X1 [K18584]
* ACTR3B (104678722): actin-related protein 3B isoform X1 [K18584]
* WIPF2 (104655110): WAS/WASL-interacting protein family member 2 [K19475]
* WIPF1 (104658412): WAS/WASL-interacting protein family member 1 isoform X5 [K19475]
* WIPF3 (104672803): WAS/WASL-interacting protein family member 3 [K19475]
* NCK2 (104660581): cytoplasmic protein NCK2 isoform X1 [K19862]
* BAIAP2L1 (104681983): BAI1-associated protein 2-like protein 1 [K20127]
* TMED10 (104677588): p24 family protein delta-1 [K20352]
* 104679093: Bax inhibitor 1 [K21889]
* TMBIM6 (104679738): Bax inhibitor 1 [K21889]
* NLRP4 (104680950): NACHT, LRR and PYD domains-containing protein 4 [K22265]
* WASL (104666010): neural Wiskott-Aldrich syndrome protein [K23612]
* ABI1 (104676586): abl interactor 1 [K23649]
